Organism: Pan troglodytes
Source: TargetScanHuman 8.0
Method: default predictions from seed matches in 3' UTRs; a lower score predicts stronger repression; sites lie in this species' sequence aligned to the human 3' UTR, and genes are matched by the human symbol

Cumulative weighted context++ score -0.4 or lower (7):
C14orf119, NFIL3, RAB3C, ETNK1, ELP4, SPTSSA, HRH4

Score from -0.4 to -0.2 (40):
- AKIRIN2 (akirin 2)
- ATP5PB (ATP synthase peripheral stalk-membrane subunit b)
- CACNG3 (calcium voltage-gated channel auxiliary subunit gamma 3)
- CAPN5 (calpain 5)
- CRK (CRK proto-oncogene, adaptor protein)
- CWC25 (CWC25 spliceosome associated protein homolog)
- DNAJC13 (DnaJ heat shock protein family (Hsp40) member C13)
- EI24 (EI24 autophagy associated transmembrane protein)
- EMC7 (ER membrane protein complex subunit 7)
- ERGIC2 (ERGIC and golgi 2)
- FAM117B (family with sequence similarity 117 member B)
- GRIA4 (glutamate ionotropic receptor AMPA type subunit 4)
- HS6ST3 (heparan sulfate 6-O-sulfotransferase 3)
- IMPA1 (inositol monophosphatase 1)
- KANK4 (KN motif and ankyrin repeat domains 4)
- KATNAL2 (katanin catalytic subunit A1 like 2)
- KCNK5 (potassium two pore domain channel subfamily K member 5)
- LIPT2 (lipoyl(octanoyl) transferase 2)
- MAPK14 (mitogen-activated protein kinase 14)
- MNS1 (meiosis specific nuclear structural 1)
- NAA10 (N-alpha-acetyltransferase 10, NatA catalytic subunit)
- NGLY1 (N-glycanase 1)
- NRIP1 (nuclear receptor interacting protein 1)
- PAK3 (p21 (RAC1) activated kinase 3)
- PARM1 (prostate androgen-regulated mucin-like protein 1)
- PAX3 (paired box 3)
- PCDHB16 (protocadherin beta 16)
- PNISR (PNN interacting serine and arginine rich protein)
- RIPK4 (receptor interacting serine/threonine kinase 4)
- RPP14 (ribonuclease P/MRP subunit p14)
- SHOC2 (SHOC2 leucine rich repeat scaffold protein)
- SMARCA1 (SNF2 related chromatin remodeling ATPase 1)
- SPATS2L (spermatogenesis associated serine rich 2 like)
- SRSF1 (serine and arginine rich splicing factor 1)
- TEX38 (testis expressed 38)
- TMEM117 (transmembrane protein 117)
- TMPRSS11F (transmembrane serine protease 11F)
- TPT1 (tumor protein, translationally-controlled 1)
- TWIST1 (twist family bHLH transcription factor 1)
- UBE2I (ubiquitin conjugating enzyme E2 I)

Score weaker than -0.2, or not scored (281):
ABHD10, AC011897.1, AC074091.13, AC107021.1, ACVR1C, ACVR2B, ADCYAP1R1, AHSA2P, AKT3, ANGEL2, ARFGEF2, ATRX, ATXN7L3B, B4GALT3, BDNF, BEND4, BIRC6, BLTP3B, C10orf12, C12orf42, C16orf72, C17orf72, C5orf24, C5orf64, CACNA1D,
CALCOCO1, CALM1, CBX5, CCAR1, CCDC149, CCDC180, CDC7, CDC73, CDH7, CDH8, CELF2, CEP41, CHD1, CHD9, CITED2, CLCN6, CLOCK, CLVS2, COPS2, CPE, CPEB3, CSNK1G1, CSRNP3, CTDSPL2, DBNL,
DCC, DCPS, DCUN1D1, DELE1, DGKE, DIAPH1, DLX1, DNAJC6, DNM3, DNMT3A, DSE, DSEL, DST, DYRK3, EEF1AKMT3, EFNA5, EFR3A, ELAPOR2, ELAVL4, EMC10, ERGIC1, ESS2, EYA1, F11R, FAM204A,
FASLG, FBXO40, FBXW7, FEM1B, FHIP2A, FLNB, FNIP1, FRMD3, FRMD4A, FZD3, GLDN, GLI3, GLIPR2, GLIS3, GMEB1, GNAL, GPR22, GUCY1A2, HAS2, HBEGF, HDAC2, HECW1, HELLS, HMGN2, HNRNPC,
HOXD11, HPSE2, HSPA13, IGSF6, IMPACT, INHBA, INSR, IPO5, IPO7, IRAG1, ITGB3, ITPK1, JAG1, JAKMIP2, KCND3, KCNN2, KDM5A, KIAA1549, KIAA1958, KITLG, KLF3, KLHL28, KLHL32, KMT2A, LCOR,
LHX6, LIMD1, LIN7C, LIPH, LONRF2, LRATD1, LRRC4, LRRC40, LURAP1, MAD2L1, MAGI3, MAN2A1, MAP3K2, MAPK8, MAPRE2, MATR3, MMP16, MOB1B, MRRF, MSN, MTX3, MXI1, MYCBP2, MYPN, MZT1,
NAA50, NACC2, NF2, NIPBL, NOL6, NOVA2, NPEPPS, NR4A3, NRXN3, NSG1, NT5C1A, NUP37, OPCML, OSTF1, PACRG, PAK5, PARD6B, PAX6, PDE11A, PDE1B, PDS5A, PEX2, PGP, PITX2, PKP4,
PLEKHM3, PPP1CB, PPP1R12B, PPP1R9A, PRDM5, PRICKLE2, PROX1, PSME3, PSMF1, PTPN11, RAB1A, RAB3IP, RAN, RANBP6, RANBP9, RAP1GDS1, RAPGEF2, RBMS1, RBMS3, RELCH, RESF1, RIPOR2, RLIM, RNF111, RORA,
RORB, RPRD2, RSBN1, RSRC2, RYBP, S1PR1, SBNO1, SCN2A, SEMA6A, SFXN5, SGPL1, SHC4, SIM1, SKIDA1, SLC16A7, SLC41A1, SLC71A1, SLC7A11, SLIT3, SMARCA4, SMARCC2, SMC1A, SMURF1, SNAP25, SNX19,
SOX12, SOX4, SOX6, SP9, SPIN1, SRSF7, STC2, STXBP6, SUPT7L, SUSD6, SYT14, SYTL5, SZRD1, TAB1, TAOK1, TBX4, TDP1, TENM1, TENT4B, TGFBI, TIMP2, TLE4, TLK1, TLN2, TLR4,
TMEM106B, TMEM260, TMEM35A, TMEM64, TRPA1, TSC1, TSC22D2, TTLL7, UBE2D3, UBE2W, USP4, USP46, USP48, VAPA, VAPB, VAV3, VEZT, VGLL2, VPS53, WDR26, WRN, XIAP, XKR4, YME1L1, ZBTB20,
ZCCHC14, ZER1, ZMAT3, ZMYND8, ZNF24, ZNF618

microRNA family: miR-489 (seed UGACAUC)
Members: ptr-miR-489 GUGACAUCACAUAUACGGCAGC
